Organism: Paenibacillus solani. Proteins placed by automatic annotation (unreviewed entries).

Sub-pathway: L-homoserine from L-aspartate
Step 1 of 3: aspartate kinase (EC 2.7.2.4). Genes: AM231_05355 (A0A0M1P2B5), AM231_12965 (A0A0M1P6C4)
  L-aspartate + ATP = 4-phospho-L-aspartate + ADP [RHEA:23776]
Step 3 of 3: homoserine dehydrogenase (EC 1.1.1.3). Genes: AM231_03035 (A0A0M1P1F9)
  L-homoserine + NADP(+) = L-aspartate 4-semialdehyde + NADPH + H(+) [RHEA:15761]

Sub-pathway: L-methionine from L-homocysteine (MetE route)
Step 1 of 1: 5-methyltetrahydropteroyltriglutamate--homocysteine S-methyltransferase (EC 2.1.1.14). Genes: metE (AM231_07835, A0A0M1P4W1)
  5-methyltetrahydropteroyltri-L-glutamate + L-homocysteine = tetrahydropteroyltri-L-glutamate + L-methionine [RHEA:21196]

Sub-pathway: L-methionine from L-homocysteine (MetH route)
Step 1 of 1: methionine synthase (EC 2.1.1.13). Genes: AM231_06975 (A0A0M1P3G5)
  (6S)-5-methyl-5,6,7,8-tetrahydrofolate + L-homocysteine = (6S)-5,6,7,8-tetrahydrofolate + L-methionine [RHEA:11172]

Sub-pathway: O-acetyl-L-homoserine from L-homoserine
Step 1 of 1: homoserine O-acetyltransferase (EC 2.3.1.31). Genes: metAA (AM231_18355, A0A0M1NJD6)
  L-homoserine + acetyl-CoA = O-acetyl-L-homoserine + CoA [RHEA:13701]

Pathway: L-methionine biosynthesis via de novo pathway (amino-acid biosynthesis) in Paenibacillus solani.
